Pantothenate and CoA biosynthesis - Odobenus rosmarus divergens (Pacific walrus)
KEGG pathway oro00770
Organism: Odobenus rosmarus divergens (Pacific walrus) (Eukaryotes > Animals > Mammals > Carnivora)
Derived from the reference map by orthology, which does not show that the pathway is active here.
Class: Metabolism > Metabolism of cofactors and vitamins

Coenzyme A biosynthesis, pantothenate => CoA (module M00120, complete in this genome)
(1) Pantothenate => D-4'-Phosphopantothenate. ATP + Pantothenate <=> ADP + D-4'-Phosphopantothenate (R03018, EC 2.7.1.33). Catalysed by type II pantothenate kinase: PANK1 (101366990), PANK2 (101368032), PANK3 (101384743).
(2) D-4'-Phosphopantothenate => (R)-4'-Phosphopantothenoyl-L-cysteine. ATP + D-4'-Phosphopantothenate + L-Cysteine <=> AMP + Diphosphate + (R)-4'-Phosphopantothenoyl-L-cysteine (R04230, EC 6.3.2.51). Catalysed by phosphopantothenate---cysteine ligase (ATP): PPCS (101367565).
(3) (R)-4'-Phosphopantothenoyl-L-cysteine => Pantetheine 4'-phosphate. (R)-4'-Phosphopantothenoyl-L-cysteine <=> Pantetheine 4'-phosphate + CO2 (R03269, EC 4.1.1.36). Catalysed by phosphopantothenoylcysteine decarboxylase: PPCDC (101379057).
(4) Pantetheine 4'-phosphate <=> Dephospho-CoA. ATP + Pantetheine 4'-phosphate <=> Diphosphate + Dephospho-CoA (R03035, EC 2.7.7.3). Catalysed by phosphopantetheine adenylyltransferase / dephospho-CoA kinase: COASY (101375788).
(5) Dephospho-CoA => CoA. ATP + Dephospho-CoA <=> ADP + CoA (R00130, EC 2.7.1.24). Catalysed by phosphopantetheine adenylyltransferase / dephospho-CoA kinase: COASY.

Pyrimidine degradation, uracil => beta-alanine, thymine => 3-aminoisobutanoate (module M00046, complete in this genome)
(1) Uracil <=> 5,6-Dihydrouracil. 5,6-Dihydrouracil + NADP+ <=> Uracil + NADPH + H+ (R00978, EC 1.3.1.2). Catalysed by dihydropyrimidine dehydrogenase (NADP+): DPYD (101365435).
(2) 5,6-Dihydrouracil => 3-Ureidopropionate. 5,6-Dihydrouracil + H2O <=> 3-Ureidopropionate (R02269, EC 3.5.2.2). Catalysed by dihydropyrimidinase: DPYS (101375656).
(3) 3-Ureidopropionate => beta-Alanine. 3-Ureidopropionate + H2O <=> beta-Alanine + CO2 + Ammonia (R00905, EC 3.5.1.6). Catalysed by beta-ureidopropionase: UPB1 (101380680).
(4) New starting compound: Thymine => (R)-5,6-Dihydrothymine. (R)-5,6-Dihydrothymine + NADP+ <=> Thymine + NADPH + H+ (R01415, EC 1.3.1.2). Catalysed by dihydropyrimidine dehydrogenase (NADP+): DPYD.
(5) (R)-5,6-Dihydrothymine => (R)-3-Ureidoisobutyrate. (R)-5,6-Dihydrothymine + H2O <=> (R)-3-Ureidoisobutyrate (R03055, EC 3.5.2.2). Catalysed by dihydropyrimidinase: DPYS.
(6) (R)-3-Ureidoisobutyrate => (R)-3-Amino-2-methylpropanoate. (R)-3-Ureidoisobutyrate + H2O <=> (R)-3-Amino-2-methylpropanoate + CO2 + Ammonia (R04666, EC 3.5.1.6). Catalysed by beta-ureidopropionase: UPB1.

Further reactions
L-Valine <=> 3-Methyl-2-oxobutanoic acid. L-Valine + 2-Oxoglutarate <=> 3-Methyl-2-oxobutanoic acid + L-Glutamate (R01214, EC 2.6.1.42). Catalysed by branched-chain amino acid aminotransferase: BCAT1 (101372233), BCAT2 (101373510).
L-Aspartate => beta-Alanine. L-Aspartate <=> beta-Alanine + CO2 (R00489, EC 4.1.1.11). Catalysed by sulfinoalanine decarboxylase / aspartate 1-decarboxylase: 101365181, CSAD (101371805), 101376034.
3-Aminopropanal => beta-Alanine. 3-Aminopropanal + NAD+ + H2O <=> beta-Alanine + NADH + H+ (R00904, EC 1.2.1.3). Catalysed by aldehyde dehydrogenase (NAD+): ALDH3A2 (101365009), ALDH1B1 (101373758), 101377009, ALDH16A1 (101383414), ALDH2 (101383919).
Pantetheine 4'-phosphate <=> Dephospho-CoA. Dephospho-CoA + H2O <=> Pantetheine 4'-phosphate + AMP (R03036, EC 3.6.1.9). Catalysed by ectonucleotide pyrophosphatase/phosphodiesterase family member 1/3: ENPP3 (101371985), ENPP1 (101372283).
CoA + Apo-[acyl-carrier protein] => Acyl-carrier protein + Adenosine 3',5'-bisphosphate. CoA + Apo-[acyl-carrier protein] <=> Adenosine 3',5'-bisphosphate + Acyl-carrier protein (R01625, EC 2.7.8.-). Catalysed by 4'-phosphopantetheinyl transferase: AASDHPPT (101380731).
Pantetheine => Pantetheine 4'-phosphate. ATP + Pantetheine <=> ADP + Pantetheine 4'-phosphate (R02971, EC 2.7.1.33). Catalysed by type II pantothenate kinase: PANK1, PANK2, PANK3.
Pantetheine => Pantothenate. Pantetheine + H2O <=> Pantothenate + Cysteamine (R02973, EC 3.5.1.92). Catalysed by pantetheine hydrolase: VNN1 (101376044), VNN3 (101385601).
N-((R)-Pantothenoyl)-L-cysteine => (R)-4'-Phosphopantothenoyl-L-cysteine. ATP + N-((R)-Pantothenoyl)-L-cysteine <=> ADP + (R)-4'-Phosphopantothenoyl-L-cysteine (R04391, EC 2.7.1.33). Catalysed by type II pantothenate kinase: PANK1, PANK2, PANK3.

Modules complete in this genome
Pyrimidine degradation, uracil => beta-alanine, thymine => 3-aminoisobutanoate (M00046)
Coenzyme A biosynthesis, pantothenate => CoA (M00120)
